Pentose and glucuronate interconversions - Fragilariopsis cylindrus
KEGG pathway fcy00040
Organism: Fragilariopsis cylindrus (Eukaryotes > Protists > Stramenopiles > Diatoms)
The steps and any description are KEGG's general ones. This genome's genes are matched to them by orthology.
Only part of this genome's gene assignments is listed here.
Class: Metabolism > Carbohydrate metabolism

Reactions
UDP-glucose <=> UDP-glucuronate. UDP-glucose + H2O + 2 NAD+ <=> UDP-glucuronate + 2 NADH + 2 H+ (R00286, EC 1.1.1.22). Catalysed by UDPglucose 6-dehydrogenase: UGDH1_1 (FRACYDRAFT_271881).
D-Glucose 1-phosphate => UDP-glucose. UTP + D-Glucose 1-phosphate <=> Diphosphate + UDP-glucose (R00289, EC 2.7.7.64, 2.7.7.9). Catalysed by UTP--glucose-1-phosphate uridylyltransferase: UGPA/PGM (FRACYDRAFT_213392); UDP-sugar pyrophosphorylase: USP2 (FRACYDRAFT_211962), USP1 (FRACYDRAFT_237242).
D-Glucuronate 1-phosphate <=> UDP-glucuronate. UTP + D-Glucuronate 1-phosphate <=> Diphosphate + UDP-glucuronate (R01381, EC 2.7.7.64). Catalysed by UDP-sugar pyrophosphorylase: USP2, USP1.
D-Ribulose 5-phosphate <=> D-Xylulose 5-phosphate (R01529, EC 5.1.3.1). Catalysed by ribulose-phosphate 3-epimerase: FRACYDRAFT_224823.
D-Ribulose <=> D-Ribulose 5-phosphate. ATP + D-Ribulose <=> ADP + D-Ribulose 5-phosphate (R01526, EC 2.7.1.47). Catalysed by D-ribulokinase: FRACYDRAFT_189510.
